A KEGG organism pathway
Organism: Lentisphaera profundi (Prokaryotes > Bacteria > Lentisphaerota > Lentisphaera)
Projected from a reference pathway through KEGG orthologs, so not all of it need apply to this organism.
Only part of this genome's gene assignments is listed here.

## Reaction sequence 1 (genes listed for only part of it)
(1) Acetyl-CoA => Pyruvate. 2 Reduced ferredoxin + Acetyl-CoA + CO2 + 2 H+ <=> 2 Oxidized ferredoxin + Pyruvate + CoA (R01196, EC 1.2.7.11). Catalysed by 2-oxoglutarate/2-oxoacid ferredoxin oxidoreductase subunit alpha: PQO03_16780; 2-oxoglutarate/2-oxoacid ferredoxin oxidoreductase subunit beta: PQO03_16785.
(2) Pyruvate => Phosphoenolpyruvate. ATP + Pyruvate + Orthophosphate <=> AMP + Phosphoenolpyruvate + Diphosphate (R00206, EC 2.7.9.1). Catalysed by pyruvate, orthophosphate dikinase: ppdK (PQO03_06890).
(3) Phosphoenolpyruvate => Oxaloacetate. Orthophosphate + Oxaloacetate <=> H2O + Phosphoenolpyruvate + CO2 (R00345, EC 4.1.1.31). Catalysed by phosphoenolpyruvate carboxylase: ppc (PQO03_04665).
Alternative to steps 2-3: Pyruvate => Oxaloacetate. ATP + Pyruvate + HCO3- <=> ADP + Orthophosphate + Oxaloacetate (R00344, EC 6.4.1.1). Catalysed by pyruvate carboxylase: PQO03_07775.
(4) Oxaloacetate => (S)-Malate. (S)-Malate + NAD+ <=> Oxaloacetate + NADH + H+ (R00342, EC 1.1.1.37). Catalysed by malate dehydrogenase: PQO03_19150.
(5) (S)-Malate <=> Fumarate. (S)-Malate <=> Fumarate + H2O (R01082, EC 4.2.1.2). Catalysed by fumarate hydratase, class I: PQO03_20195.
(6) Fumarate <=> Succinate. Quinone + Succinate <=> Hydroquinone + Fumarate (R02164, EC 1.3.5.1). Catalysed by succinate dehydrogenase flavoprotein subunit: PQO03_21485; succinate dehydrogenase iron-sulfur subunit: PQO03_21490.
(7) Succinate => Succinyl-CoA. ATP + Succinate + CoA <=> ADP + Orthophosphate + Succinyl-CoA (R00405, EC 6.2.1.5). Catalysed by succinyl-CoA synthetase alpha subunit: sucD (PQO03_10560); succinyl-CoA synthetase beta subunit: sucC (PQO03_10555).
(8) Succinyl-CoA => 2-Oxoglutarate. 2 Reduced ferredoxin + Succinyl-CoA + CO2 + 2 H+ <=> 2 Oxidized ferredoxin + 2-Oxoglutarate + CoA (R01197, EC 1.2.7.11, 1.2.7.3). Catalysed by 2-oxoglutarate/2-oxoacid ferredoxin oxidoreductase subunit alpha: PQO03_16780; 2-oxoglutarate/2-oxoacid ferredoxin oxidoreductase subunit beta: PQO03_16785.
(9) 2-Oxoglutarate => Isocitrate. Isocitrate + NADP+ <=> 2-Oxoglutarate + CO2 + NADPH + H+ (R00267, EC 1.1.1.42). Catalysed by isocitrate dehydrogenase: PQO03_13455.
(10) Isocitrate => cis-Aconitate. Isocitrate <=> cis-Aconitate + H2O (R01900, EC 4.2.1.3). Catalysed by aconitate hydratase 2 / 2-methylisocitrate dehydratase: acnB (PQO03_05380).
(11) cis-Aconitate => Citrate. Citrate <=> cis-Aconitate + H2O (R01325, EC 4.2.1.3). Catalysed by aconitate hydratase 2 / 2-methylisocitrate dehydratase: acnB.
(12) Citrate => (3S)-Citryl-CoA. Reaction R01322.
(13) (3S)-Citryl-CoA => Oxaloacetate + Acetyl-CoA. Reaction R00354.

## Further reactions
Acetyl-CoA => Malonyl-CoA. ATP + Acetyl-CoA + HCO3- <=> ADP + Orthophosphate + Malonyl-CoA (R00742, EC 6.4.1.2). Catalysed by acetyl-CoA carboxylase, biotin carboxylase subunit: PQO03_12465; acetyl-CoA carboxylase carboxyl transferase subunit alpha: PQO03_06980; acetyl-CoA carboxylase carboxyl transferase subunit beta: accD (PQO03_19400); acetyl-CoA carboxylase biotin carboxyl carrier protein: accB (PQO03_11190).
10-Formyltetrahydrofolate => 5,10-Methenyltetrahydrofolate. 5,10-Methenyltetrahydrofolate + H2O <=> 10-Formyltetrahydrofolate + H+ (R01655, EC 3.5.4.9). Catalysed by methylenetetrahydrofolate dehydrogenase (NADP+) / methenyltetrahydrofolate cyclohydrolase: folD (PQO03_11115).
5,10-Methenyltetrahydrofolate => 5,10-Methylenetetrahydrofolate. 5,10-Methylenetetrahydrofolate + NADP+ <=> 5,10-Methenyltetrahydrofolate + NADPH (R01220, EC 1.5.1.5). Catalysed by methylenetetrahydrofolate dehydrogenase (NADP+) / methenyltetrahydrofolate cyclohydrolase: folD.
5,10-Methylenetetrahydrofolate => 5-Methyltetrahydrofolate. 5-Methyltetrahydrofolate + NAD+ <=> 5,10-Methylenetetrahydrofolate + NADH + H+ (R07168, EC 1.5.1.54). Catalysed by methylenetetrahydrofolate reductase (NADH): PQO03_20080.
Acetate => Acetyl-CoA. ATP + Acetate + CoA <=> AMP + Diphosphate + Acetyl-CoA (R00235, EC 6.2.1.1). Catalysed by acetyl-CoA synthetase: acs (PQO03_02665).

This pathway is Carbon fixation pathways in prokaryotes - Lentisphaera profundi.
KEGG pathway lpro00720
Class: Metabolism > Energy metabolism

Carbon fixation is an important pathway for autotrophs living in various environments. Plants and cyanobacteria fix CO2 as organic compounds using solar energy mainly by the reductive pentose phosphate cycle (also called Calvin cycle, Calvin-Benson cycle, or Calvin-Benson-Bassham cycle). There are, at least, five additional carbon fixation pathways known to exist in autotrophic bacteria and archaea, which differ in reducing compounds, energy source, and oxygen sensitivity of enzymes. (i) The reductive citric acid cycle (Arnon-Buchanan cycle) is found in microaerophiles and anaerobes, such as green sulfur bacteria. In one complete turn of this cycle, four molecules of CO2 are fixed by the enzymes that are sensitive to oxygen, resulting in the production of one molecule of oxaloacetate, which is itself an intermediate of the cycle. (ii) The reductive acetyl-CoA pathway (Wood-Ljungdahl pathway) is found in strictly anaerobic bacteria and archaea (Proteobacteria, Planctomycetes, Spirochaetes, and Euryarchaeota), some of which are methane-forming. A bifunctional enzyme, carbon monoxide dehydrogenase/acetyl-CoA synthase, catalyzes the reactions from CO2 to CO and from CO2 to a methyl group, and then to generate acetyl-CoA. (iii) The 3-hydroxypropionate bicycle is found in some green non-sulphur bacteria of the family Chloroflexaceae. In one complete turn of this bicycle, three molecules of bicarbonate are converted into one molecule of pyruvate. In addition, this bicycle provides the secondary benefit of useful intermediates for biosynthesis: acetyl-CoA, glyoxylate, and succinyl-CoA. (iv) The hydroxypropionate-hydroxybutyrate cycle is found in aerobic Crenarchaeota, Acidianus, Metallosphaera, and Sulfolobales. Some of the intermediates and the carboxylation reactions are the same as in the 3-hydroxypropionate bicycle. One complete turn of this cycle generates two molecules of acetyl-CoA, one of which is reutilized in the the cycle and the other is removed for cell material biosynthesis. (v) The dicarboxylate-hydroxybutyrate cycle was named after its intermediates: succinate (a kind of dicarboxylate) and hydroxybutyrate. This cycle has been found only in Ignicoccus hospitals, a strictly anaerobic hyperthermophilic archaea. Recent genome study suggests that this cycle may exist in Desulfurococcales (to which Ignicoccus belongs) and Thermoproteales (a taxon close to the origin of archaea). The first half of the cycle, from acetyl-CoA to succinate-CoA, corresponds to the reductive citric acid cycle and the latter half of the cycle, from succinate-CoA to two molecules of acetyl-CoA, corresponds to the hydroxypropionate-hydroxybutyrate cycle.
